Gluconeogenesis in Vicugna pacos

Class: Carbohydrate biosynthesis. Proteins placed by automatic annotation (unreviewed entries).

Member: phosphoenolpyruvate carboxykinase (GTP) (EC 4.1.1.32). Genes: PCK1 (A0A6J3BCP8)
  oxaloacetate + GTP = phosphoenolpyruvate + GDP + CO2 [RHEA:10388]
  L-seryl-[protein] + GTP = O-phospho-L-seryl-[protein] + GDP + H(+) [RHEA:64020]
Member: fructose-bisphosphatase (EC 3.1.3.11). Genes: FBP1 (A0A6I9ICG5), FBP2 (A0A6I9IDM7)
  beta-D-fructose 1,6-bisphosphate + H2O = beta-D-fructose 6-phosphate + phosphate [RHEA:11064]
Member: glucose-6-phosphatase (EC 3.1.3.9). Genes: G6PC1 (A0A6I9HZ08)
  D-glucose 6-phosphate + H2O = D-glucose + phosphate [RHEA:16689]
Member: pyruvate carboxylase (EC 6.4.1.1). Genes: PC (A0A6J3BQR5)
  hydrogencarbonate + pyruvate + ATP = oxaloacetate + ADP + phosphate + H(+) [RHEA:20844]
Other members. Genes: G6PC2 (A0A6I9I3W0), G6PC3 (A0A6I9IS01), PCK2 (A0A6J3AQ50)
